Pyruvate metabolism in Legionella adelaidensis 1762 AUS E
Subsystem of EMBL GEMs Legionella adelaidensis 1762 AUS E, a genome-scale metabolic model of Legionella adelaidensis 1762 AUS E. It holds 8 reactions and 7 genes.
The model file names no subsystems; reactions are grouped by the subsystem or pathway that their identifiers have in BiGG, VMH, KEGG or MetaCyc, so a group may be only a fragment of its pathway.

reaction | equation | compartment | EC | gene rule | PMID
Acetate kinase | Acetate + ATP <-> Acetyl phosphate + ADP | cytosol | 2.7.2.15 | WP_058461956.1 | -
Phosphotransacetylase | Acetyl-CoA + Phosphate <-> Acetyl phosphate + Coenzyme A | cytosol | 2.3.1.8 | WP_058461955.1 | -
Acetyl-CoA synthetase | Acetate + ATP + Coenzyme A -> Acetyl-CoA + AMP + Diphosphate | cytosol | 6.2.1.1 | WP_058461324.1 or WP_058462264.1 | -
D-Lactaldehyde NAD+ oxidoreductase (glutathione-formylating) | Reduced glutathione + D-Lactaldehyde + Nicotinamide adenine dinucleotide <-> H+ + (R)-S-Lactoylglutathione + Nicotinamide adenine dinucleotide - reduced | cytosol | - | WP_058462297.1 | -
D-lactate dehydrogenase | D-Lactate + Nicotinamide adenine dinucleotide <-> H+ + Nicotinamide adenine dinucleotide - reduced + Pyruvate | cytosol | 1.1.1.28 | - | -
Oxaloacetate decarboxylase | H+ + Oxaloacetate -> CO2 + Pyruvate | cytosol | 4.1.1.3 | WP_058461504.1 | -
Alcohol dehydrogenase  reverse rxn  acetaldehyde   ethanol | Acetaldehyde + H+ + Nicotinamide adenine dinucleotide - reduced -> Ethanol + Nicotinamide adenine dinucleotide | cytosol | 1.1.1.71 | WP_058462717.1 | -
Alcohol dehydrogenase (ethanol) | Ethanol + Nicotinamide adenine dinucleotide <-> Acetaldehyde + H+ + Nicotinamide adenine dinucleotide - reduced | cytosol | 1.1.1.71 | WP_058462717.1 | -